Organism: Manihot esculenta
Source: MapMan bin assignment (MapMan store resource 540)

Genes assigned to this bin (3):
- LOC110624376 (mitochondrial import inner membrane translocase subunit TIM14-1)
- LOC110606923 (mitochondrial import inner membrane translocase subunit TIM14-3)
- LOC110608671 (mitochondrial import inner membrane translocase subunit TIM14-1)

MapMan bin: Protein translocation > mitochondrion > inner mitochondrion membrane TIM translocation system > accessory PAM module > associated co-chaperone component Pam18
Identifier: 23.2.2.6.4
Parent bin: Protein translocation > mitochondrion > inner mitochondrion membrane TIM translocation system > accessory PAM module
